# Solute transport > carrier-mediated transport > ZIP family > metal cation transporter (IAR)

Organism: Lotus japonicus
Source: MapMan bin assignment (MapMan store resource 543)

Genes assigned to this bin (1):
- lotjagi4g1v0354500

Identifier: 24.2.11.3
Parent bin: Solute transport > carrier-mediated transport > ZIP family
